Nucleotide Salvage Pathway in Bartonella taylorii 8TBB
Subsystem of EMBL GEMs Bartonella taylorii 8TBB, a genome-scale metabolic model of Bartonella taylorii 8TBB. It holds 53 reactions and 27 genes.
The model file names no subsystems; reactions are grouped by the subsystem or pathway that their identifiers have in BiGG, VMH, KEGG or MetaCyc, so a group may be only a fragment of its pathway.

- AMP + ATP <-> 2 ADP in the cytosol. Adenylate kinase (EC 2.7.4.3), encoded by WP_004859154.1.
- AMP + GTP <-> ADP + GDP in the cytosol. Adentylate kinase (GTP) (EC 2.7.4.4), encoded by WP_004859154.1.
- ADPribose + H2O -> AMP + 2 H+ + Alpha-D-Ribose 5-phosphate in the cytosol. ADPribose diphosphatase (EC 3.6.1.13), encoded by WP_004858611.1.
- ATP + H+ + H2O -> ITP + Ammonium in the cytosol. ATP amine hydrolysis (spontaneous) (EC 3.5.4.18), spontaneous (no gene).
- AMP + ITP <-> ADP + IDP in the cytosol. Adentylate kinase (ITP), encoded by WP_004859154.1.
- H2O + ITP -> H+ + IMP + Diphosphate in the cytosol. Nucleoside triphosphate pyrophosphorylase (itp) (EC 3.6.1.8), encoded by WP_004858162.1 or WP_004858932.1.
- Cytosine + H+ + H2O -> Ammonium + Uracil in the cytosol. Cytosine deaminase (EC 3.5.4.1), encoded by WP_004858731.1.
- Phosphate + Uridine <-> Alpha-D-Ribose 1-phosphate + Uracil in the cytosol. Pyrimidine-nucleoside phosphorylase (uracil) (EC 2.4.2.3), no gene assigned.
- Adenosine + Phosphate <-> Adenine + Alpha-D-Ribose 1-phosphate in the cytosol. Purine-nucleoside phosphorylase (Adenosine) (EC 2.4.2.1), no gene assigned.
- ATP + CMP <-> ADP + CDP in the cytosol. Cytidylate kinase (CMP) (EC 2.7.4.25), encoded by WP_004858269.1.
- ATP + CDP <-> ADP + CTP in the cytosol. Nucleoside-diphosphate kinase (ATP:CDP) (EC 2.7.4.6), encoded by WP_004860248.1.
- CTP + H2O -> CMP + H+ + Diphosphate in the cytosol. Nucleoside triphosphate pyrophosphorylase (ctp) (EC 3.6.1.8), encoded by WP_004858611.1 or WP_004858932.1.
- CDP + Reduced thioredoxin -> DCDP + H2O + Oxidized thioredoxin in the cytosol. Ribonucleoside-diphosphate reductase (CDP) (EC 1.17.4.1), encoded by WP_004858117.1 or (WP_004858589.1 and WP_040296868.1).
- ATP + DCMP <-> ADP + DCDP in the cytosol. Cytidylate kinase (dCMP) (EC 2.7.4.25), encoded by WP_004858269.1.
- ATP + DCDP <-> ADP + DCTP in the cytosol. Nucleoside-diphosphate kinase (ATP:dCDP) (EC 2.7.4.6), encoded by WP_004860248.1.
- DCTP + H+ + H2O -> DUTP + Ammonium in the cytosol. DCTP deaminase (EC 3.5.4.13), encoded by WP_004858740.1.
- DUTP + H2O -> DUMP + H+ + Diphosphate in the cytosol. DUTP diphosphatase (EC 3.6.1.23), encoded by WP_004857686.1 or WP_004858932.1.
- DUMP + 5,10-Methylenetetrahydrofolate -> 7,8-Dihydrofolate + DTMP in the cytosol. Thymidylate synthase (EC 2.1.1.45), encoded by WP_004859405.1.
- ATP + DTMP <-> ADP + DTDP in the cytosol. DTMP kinase (EC 2.7.4.9), encoded by WP_004859960.1.
- ATP + DTDP <-> ADP + DTTP in the cytosol. Nucleoside-diphosphate kinase (ATP:dTDP) (EC 2.7.4.6), encoded by WP_004860248.1.
- DTTP + H2O -> DTMP + H+ + Diphosphate in the cytosol. Nucleoside triphosphate pyrophosphorylase (dttp) (EC 3.6.1.19), encoded by WP_004858932.1.
- ATP + DUMP <-> ADP + DUDP in the cytosol. Uridylate kinase (dUMP) (EC 2.7.4.9), encoded by WP_004858269.1 or WP_040297038.1.
- ATP + DUDP <-> ADP + DUTP in the cytosol. Nucleoside-diphosphate kinase (ATP:dUDP) (EC 2.7.4.6), encoded by WP_004860248.1.
- DCTP + H2O -> DCMP + H+ + Diphosphate in the cytosol. Nucleoside triphosphate pyrophosphorylase (dctp) (EC 3.6.1.65), encoded by WP_004858611.1 or WP_004858932.1.
- CDP + Glutaredoxin (reduced) -> DCDP + Glutaredoxin (oxidized) + H2O in the cytosol. Ribonucleoside-diphosphate reductase (CDP) (glutaredoxin), encoded by (WP_004858589.1 and WP_004859004.1 and WP_040296868.1) or (WP_004858589.1 and WP_004860699.1 and WP_040296868.1).
- 2 GTP -> 2 Diphosphate + Cyclic diguanosine monophosphate in the cytosol. Diguanylate cyclase, encoded by WP_004858177.1 or WP_004859465.1 or WP_004860182.1 or WP_004860183.1 or WP_004860847.1 or WP_004860956.1.
- GTP + H+ + H2O -> Ammonium + XTP in the cytosol. GTP amine hydrolysis (spontaneous), spontaneous (no gene).
- H2O + XTP -> H+ + Diphosphate + Xanthosine 5'-phosphate in the cytosol. Nucleoside triphosphate pyrophosphorylase (xtp) (EC 3.6.1.66), encoded by WP_004858162.1.
- H2O + 5-Phosphoguanylyl(3->5)guanosine -> 2 GMP + H+ in the cytosol. Linear diguanylate phosphodiesterase, no gene assigned.
- ATP + GMP <-> ADP + GDP in the cytosol. Guanylate kinase (GMP:ATP) (EC 2.7.4.8), encoded by WP_004860272.1.
- ATP + GDP <-> ADP + GTP in the cytosol. Nucleoside-diphosphate kinase (ATP:GDP) (EC 2.7.4.6), encoded by WP_004860248.1.
- ATP + UDP <-> ADP + UTP in the cytosol. Nucleoside-diphosphate kinase (ATP:UDP) (EC 2.7.4.6), encoded by WP_004860248.1.
- H2O + UTP -> H+ + Diphosphate + UMP in the cytosol. Nucleoside triphosphate pyrophosphorylase (utp) (EC 3.6.1.8), encoded by WP_004858932.1.
- ATP + UMP <-> ADP + UDP in the cytosol. UMP kinase (EC 2.7.4.4), encoded by WP_004858269.1 or WP_040297038.1.
- ATP + H+ + Nicotinate D-ribonucleotide <-> Deamino-NAD+ + Diphosphate in the cytosol. Nicotinate-nucleotide adenylyltransferase (EC 2.7.7.18), encoded by WP_004858487.1.
- AMP + H2O -> Adenosine + Phosphate in the cytosol. 5'-nucleotidase (AMP) (EC 3.1.3.5), no gene assigned.
- Adenosine + ATP -> ADP + AMP + H+ in the cytosol. Adenosine kinase (EC 2.7.1.74), encoded by WP_004859154.1.
- GTP + H2O -> GMP + H+ + Diphosphate in the cytosol. Nucleoside triphosphate pyrophosphorylase (gtp) (EC 3.6.1.8), encoded by WP_004858611.1 or WP_004858932.1.
- ATP + H2O -> AMP + H+ + Diphosphate in the cytosol. Nucleoside triphosphate pyrophosphorylase (atp) (EC 3.6.1.8), encoded by WP_004858932.1.
- H+ + Phosphoenolpyruvate + UDP -> Pyruvate + UTP in the cytosol. Pyruvate kinase(2) (EC 2.7.1.40), no gene assigned.
- ADP + Reduced thioredoxin -> DADP + H2O + Oxidized thioredoxin in the cytosol. Ribonucleoside-diphosphate reductase (ADP) (EC 1.17.4.1), encoded by WP_004858117.1.
- ATP + DAMP <-> ADP + DADP in the cytosol. Deoxyadenylate kinase (EC 2.7.4.3), encoded by WP_004859154.1 or WP_004859631.1.
- ATP + DADP <-> ADP + DATP in the cytosol. Nucleoside-diphosphate kinase (ATP:dADP) (EC 2.7.4.6), encoded by WP_004860248.1.
- DATP + H2O -> DAMP + H+ + Diphosphate in the cytosol. Nucleoside triphosphate pyrophosphorylase (datp) (EC 3.6.1.19), encoded by WP_004858932.1.
- ADP + Glutaredoxin (reduced) -> DADP + Glutaredoxin (oxidized) + H2O in the cytosol. Ribonucleoside-diphosphate reductase (ADP) (glutaredoxin), encoded by (WP_004858589.1 and WP_004859004.1 and WP_040296868.1) or (WP_004858589.1 and WP_004860699.1 and WP_040296868.1).
- GDP + Reduced thioredoxin -> DGDP + H2O + Oxidized thioredoxin in the cytosol. Ribonucleoside-diphosphate reductase (GDP) (EC 1.17.4.1), encoded by WP_004858117.1 or (WP_004858589.1 and WP_040296868.1).
- ATP + DGMP <-> ADP + DGDP in the cytosol. Deoxyguanylate kinase (dGMP:ATP) (EC 2.7.4.8), encoded by WP_004860272.1.
- ATP + DGDP <-> ADP + DGTP in the cytosol. Nucleoside-diphosphate kinase (ATP:dGDP) (EC 2.7.4.6), encoded by WP_004860248.1.
- DGTP + H2O -> DGMP + H+ + Diphosphate in the cytosol. Nucleoside triphosphate pyrophosphorylase (dgtp) (EC 3.6.1.19), encoded by WP_004858611.1 or WP_004858932.1.
- DGTP + H2O -> Deoxyguanosine + Inorganic triphosphate in the cytosol. Nucleoside triphosphate tripolyhydrolase (EC 3.1.5.1), encoded by WP_004859048.1.
- GDP + Glutaredoxin (reduced) -> DGDP + Glutaredoxin (oxidized) + H2O in the cytosol. Ribonucleoside-diphosphate reductase (GDP) (glutaredoxin), encoded by (WP_004858589.1 and WP_004859004.1 and WP_040296868.1) or (WP_004858589.1 and WP_004860699.1 and WP_040296868.1).
- Reduced thioredoxin + UDP -> DUDP + H2O + Oxidized thioredoxin in the cytosol. Ribonucleoside-diphosphate reductase (UDP) (EC 1.17.4.1), encoded by WP_004858117.1.
- Glutaredoxin (reduced) + UDP -> DUDP + Glutaredoxin (oxidized) + H2O in the cytosol. Ribonucleoside-diphosphate reductase (UDP) (glutaredoxin), encoded by (WP_004858589.1 and WP_004859004.1 and WP_040296868.1) or (WP_004858589.1 and WP_004860699.1 and WP_040296868.1).

Genes: WP_004859154.1, WP_004858611.1, WP_004858731.1, WP_004858269.1, WP_004859631.1, WP_004858740.1, WP_004860272.1, WP_004858177.1, WP_004859465.1, WP_004860182.1, WP_004860183.1, WP_004860847.1, WP_004860956.1, WP_004859960.1, WP_004857686.1, WP_004858932.1, WP_004860248.1, WP_004858487.1, WP_004858162.1, WP_004859048.1, WP_004858117.1, WP_004858589.1, WP_004859004.1, WP_040296868.1, WP_004860699.1, WP_004859405.1, WP_040297038.1